A KEGG organism pathway
Organism: Acromyrmex echinatior (Panamanian leafcutter ant) (Eukaryotes > Animals > Insects > Hymenoptera)
Projected from a reference pathway through KEGG orthologs, so not all of it need apply to this organism.

Reactions
- Dolichyl phosphate D-mannose + [Protein]-L-serine => (Man)1 (Ser/Thr)1. Dolichyl phosphate D-mannose + [Protein]-L-serine <=> Dolichyl phosphate + G13027 (R07620, EC 2.4.1.109). Catalysed by dolichyl-phosphate-mannose-protein mannosyltransferase: twisted (105144798), rt (105145507).
- (GalNAc)1 (GlcNAc)1 (Man)1 (Rib-ol)1 (P)2 (Ser/Thr)1 => (GalNAc)1 (GlcNAc)1 (Man)1 (Rib-ol)2 (P)3 (Ser/Thr)1. G13093 + CDP-ribitol <=> G13094 + CMP (R12295, EC 2.7.8.-). Catalysed by fukutin-related protein: 105152029.
- (GalNAc)1 (GlcNAc)1 (Man)1 (Rib-ol)2 (Xyl)1 (P)3 (Ser/Thr)1 => (GalNAc)1 (GlcA)1 (GlcNAc)1 (Man)1 (Rib-ol)2 (Xyl)1 (P)3 (Ser/Thr)1. G13095 + UDP-D-glucuronate <=> G13096 + UDP (R12296, EC 2.4.1.-). Catalysed by beta-1,4-glucuronyltransferase 1: 105147583, 105146594, 105149046.
- (GalNAc)1 (GlcA)1 (GlcNAc)1 (Man)1 (Rib-ol)2 (Xyl)1 (P)3 (Ser/Thr)1 => (GalNAc)1 (GlcA)1 (GlcNAc)1 (Man)1 (Rib-ol)2 (Xyl)2 (P)3 (Ser/Thr)1. G13096 + UDP-D-xylose <=> G13097 + UDP (R12297, EC 2.4.2.-). Catalysed by glycosyltransferase-like protein LARGE: 105151389.
- (GalNAc)1 (GlcA)1 (GlcNAc)1 (Man)1 (Rib-ol)2 (Xyl)2 (P)3 (Ser/Thr)1 => (GalNAc)1 (GlcA)2 (GlcNAc)1 (Man)1 (Rib-ol)2 (Xyl)2 (P)3 (Ser/Thr)1. G13097 + UDP-D-glucuronate <=> G13098 + UDP (R12298, EC 2.4.1.-). Catalysed by glycosyltransferase-like protein LARGE: 105151389.

Name of this pathway: Mannose type O-glycan biosynthesis - Acromyrmex echinatior (Panamanian leafcutter ant)
KEGG pathway aec00515
Class: Metabolism > Glycan biosynthesis and metabolism
